A KEGG organism pathway
Organism: Pyrobaculum calidifontis (Prokaryotes > Archaea > Thermoproteota > Pyrobaculum)
Derived from the reference map by orthology, which does not show that the pathway is active here.

## Reaction sequence 1
Step 1: D-Fructose 6-phosphate <=> D-Mannose 6-phosphate. D-Mannose 6-phosphate <=> D-Fructose 6-phosphate (R00772, EC 5.3.1.8). Catalysed by glucose/mannose-6-phosphate isomerase: Pcal_0606.
Step 2: D-Mannose 6-phosphate <=> D-Mannose 1-phosphate (R01818, EC 5.4.2.8). Catalysed by phosphomannomutase: Pcal_2157.
Step 3: D-Mannose 1-phosphate <=> GDP-mannose. GTP + D-Mannose 1-phosphate <=> Diphosphate + GDP-mannose (R00885, EC 2.7.7.13). Catalysed by mannose-1-phosphate guanylyltransferase: Pcal_1971, Pcal_0043.

## Reaction sequence 2
Step 1: alpha-D-Galactose => alpha-D-Galactose 1-phosphate. ATP + alpha-D-Galactose <=> ADP + alpha-D-Galactose 1-phosphate (R01092, EC 2.7.1.6). Catalysed by galactokinase: Pcal_0776.
Step 2: alpha-D-Galactose 1-phosphate <=> UDP-alpha-D-galactose. UDP-glucose + alpha-D-Galactose 1-phosphate <=> D-Glucose 1-phosphate + UDP-alpha-D-galactose (R00955, EC 2.7.7.12). Catalysed by UDPglucose--hexose-1-phosphate uridylyltransferase: Pcal_0777.

## Further reactions
D-Fructose 6-phosphate => D-Glucosamine 6-phosphate. L-Glutamine + D-Fructose 6-phosphate <=> L-Glutamate + D-Glucosamine 6-phosphate (R00768, EC 2.6.1.16). Catalysed by glutamine---fructose-6-phosphate transaminase (isomerizing): Pcal_1000.
alpha-D-Glucose => alpha-D-Glucose 6-phosphate. ATP + alpha-D-Glucose <=> ADP + alpha-D-Glucose 6-phosphate (R01786, EC 2.7.1.2). Catalysed by glucokinase: Pcal_1032.
UDP-glucose <=> UDP-alpha-D-galactose (R00291, EC 5.1.3.2). Catalysed by UDP-glucose 4-epimerase: Pcal_0885.
alpha-D-Glucose 6-phosphate <=> beta-D-Fructose 6-phosphate (R02740, EC 5.3.1.9). Catalysed by glucose/mannose-6-phosphate isomerase: Pcal_0606.
alpha-D-Glucose 6-phosphate <=> D-Fructose 6-phosphate (R13199, EC 5.3.1.9). Catalysed by glucose/mannose-6-phosphate isomerase: Pcal_0606.

## Other genes on the map
Pcal_0404: DegT/DnrJ/EryC1/StrS aminotransferase [K13010; EC 2.6.1.102]

Name of this pathway: Amino sugar and nucleotide sugar metabolism - Pyrobaculum calidifontis
KEGG pathway pcl00520
Class: Metabolism > Glycan biosynthesis and metabolism

## Modules complete in this genome
UDP-Gal biosynthesis, Gal => UDP-Gal (M00554)
GDP-Man biosynthesis, Fru-6P => GDP-Man (M01000)
